Sulfur relay system - Thermodesulfobium acidiphilum
KEGG pathway taci04122
Organism: Thermodesulfobium acidiphilum (Prokaryotes > Bacteria > Thermodesulfobiota > Thermodesulfobium)
Derived from the reference map by orthology, which does not show that the pathway is active here.
Only part of this genome's gene assignments is listed here.
Class: Genetic Information Processing > Folding, sorting and degradation

Interactions and regulation (reference wiring, genes placed by orthology):
TDSAC_0201 [iscS]/TDSAC_1082 [iscS] activates TDSAC_0200 [tusA].
TDSAC_0201 [iscS]/TDSAC_1082 [iscS] activates TDSAC_1135 [moeB].

Genes:
TDSAC_1348: tRNA-specific 2-thiouridylase [K00566; EC 2.8.1.13]
TDSAC_0893: cyclic pyranopterin monophosphate synthase subunit MoaC [K03637; EC 4.6.1.17]
TDSAC_0892: cyclic pyranopterin monophosphate synthase subunit MoaA [K03639; EC 4.1.99.22]
TDSAC_0200: tRNA 2-thiouridine synthesizing protein A [K04085; EC 2.8.1.-]
TDSAC_0201: cysteine desulfurase [K04487; EC 2.8.1.7]
TDSAC_1082: cysteine desulfurase [K04487; EC 2.8.1.7]
TDSAC_1135: Molybdopterin or thiamine biosynthesis adenylyltransferase [K21029; EC 2.7.7.80]
